Organism: Ornithinimicrobium cerasi. Proteins placed by automatic annotation (unreviewed entries).

Sub-pathway: acetyl-CoA from acetate
Step 1 of 2: acetate kinase (EC 2.7.2.1). Genes: ackA (SAMN05421879_10316, A0A285VJC6)
  acetate + ATP = acetyl phosphate + ADP [RHEA:11352]
Step 2 of 2: phosphate acetyltransferase (EC 2.3.1.8). Genes: SAMN05421879_10317 (A0A285VJG0)
  acetyl-CoA + phosphate = acetyl phosphate + CoA [RHEA:19521]

Pathway: acetyl-CoA biosynthesis (metabolic intermediate biosynthesis) in Ornithinimicrobium cerasi.
